Protein ubiquitination in Sander lucioperca

Class: Protein modification. Proteins placed by automatic annotation (unreviewed entries).

Member: non-specific serine/threonine protein kinase (EC 2.7.11.1). Genes: LOC116052773 (A0A8C9XGN3), LOC116062027 (A0A8C9YXF4)
  L-seryl-[protein] + ATP = O-phospho-L-seryl-[protein] + ADP + H(+) [RHEA:17989]
  L-threonyl-[protein] + ATP = O-phospho-L-threonyl-[protein] + ADP + H(+) [RHEA:46608]
Member: small monomeric GTPase (EC 3.6.5.2). Genes: RAB40C (A0A8C9XW37), LOC116042755 (A0A8C9Y204)
  GTP + H2O = GDP + phosphate + H(+) [RHEA:19669]
Member: non-specific serine/threonine protein kinase (EC 2.7.11.1). Genes: LOC116052773 (A0A8C9XGG8), LOC116062027 (A0A8C9YX86)
  L-threonyl-[protein] + ATP = O-phospho-L-threonyl-[protein] + ADP + H(+) [RHEA:46608]
  L-seryl-[protein] + ATP = O-phospho-L-seryl-[protein] + ADP + H(+) [RHEA:17989]
Other members. Genes: dtx1 (A0A8C9WQ06), LOC116047342 (A0A8C9WR94), ube4b (A0A8C9WT77), rbck1 (A0A8C9WVG7), ENSSLUG00000000981.1 (A0A8C9WW10), asb6 (A0A8C9WW83), asb10 (A0A8C9WWF2), uhrf1 (A0A8C9WYN3), ENSSLUG00000001689.1 (A0A8C9WYS3), ubac1 (A0A8C9X1F3), LOC116049504 (A0A8C9X288), klhl17 (A0A8C9X4V6), spsb1 (A0A8C9X6C4), mylipa (A0A8C9X7E8), itcha (A0A8C9X908), rnf152 (A0A8C9X9S6), ENSSLUG00000003686.1 (A0A8C9XAS2), LOC116046019 (A0A8C9XAZ7), rnf114 (A0A8C9XB93), LOC116037304 (A0A8C9XBG7), spsb3a (A0A8C9XCA0), LOC116052773 (A0A8C9XJ34), ENSSLUG00000005740.1 (A0A8C9XJW3), LOC116051775 (A0A8C9XJZ8), ENSSLUG00000005682.1 (A0A8C9XM60), LOC116065443 (A0A8C9XMR0), rad18 (A0A8C9XMW5), smurf1 (A0A8C9XNF0), anapc16 (A0A8C9XNJ9), hecw2a (A0A8C9XNP8), siah2l (A0A8C9XP75), dtx2 (A0A8C9XR22), anapc2 (A0A8C9XRB9), fbxo43 (A0A8C9XSY9), mycbp2 (A0A8C9XXD3), ENSSLUG00000007028.1 (A0A8C9XYC3), LOC116051125 (A0A8C9XZ84), siah1 (A0A8C9Y089), LOC116062292 (A0A8C9Y1W1), ENSSLUG00000008631.1 (A0A8C9Y3F3), ubr3 (A0A8C9Y6J2), rnf170 (A0A8C9Y7I6), nedd4l (A0A8C9Y857), chfr (A0A8C9Y8S3), syvn1 (A0A8C9YAH4), LOC116061341 (A0A8C9YC63), fbxo5 (A0A8C9YD35), asb14b (A0A8C9YDU6), cul5b (A0A8C9YDY4), asb5a (A0A8C9YFC0), asb15b (A0A8C9YFG8), rnf185 (A0A8C9YM19), cbl (A0A8C9YM48), si:busm1-163l24.3 (A0A8C9YNX6), enc2 (A0A8C9YP21), cbll1 (A0A8C9YRH0), rnf20 (A0A8C9YRK0), prpf19 (A0A8C9YSE5), socs1a (A0A8C9YSH9), wwp2 (A0A8C9YSS9), ubr1 (A0A8C9YU16), LOC116043036 (A0A8C9YU96), LOC116056043 (A0A8C9YUA5), ube4a (A0A8C9YUE2), asb4 (A0A8C9YUG5), neurl2 (A0A8C9YV66), socs7 (A0A8C9YW51), rnf5 (A0A8C9YWF4), crbn (A0A8C9YXE6), si:ch211-244b2.3 (A0A8C9YXS8), dtx3 (A0A8C9YYP1), socs4 (A0A8C9YYW0), ENSSLUG00000014433.1 (A0A8C9YYY1), LOC116035826 (A0A8C9Z014), asb3 (A0A8C9Z2M0), ltn1 (A0A8C9Z2U3), CUL3 (A0A8C9Z2V9), LOC116037944 (A0A8C9Z3N7), cul4a (A0A8C9Z4L0), klhl21 (A0A8C9Z4X9), LOC116039369 (A0A8C9Z5L7), LOC116060518 (A0A8C9Z6X9), klhl20 (A0A8C9Z797), uba1 (A0A8C9Z7B5), mkrn1 (A0A8C9Z7K4), mib1 (A0A8C9Z7N7), LOC116034986 (A0A8C9Z7T8), rnf40 (A0A8C9Z878), cul2 (A0A8C9Z9J7), wsb1 (A0A8C9Z9X3), fbxo32 (A0A8C9ZA61), skp1 (A0A8C9ZBU9), ddb1 (A0A8C9ZDP2), cblb (A0A8C9ZF88), asb11 (A0A8C9ZG69), traf6 (A0A8C9ZG95), klhl36 (A0A8C9ZHT1), LOC116055719 (A0A8C9ZI29), asap2b (A0A8C9ZIC9), LOC116057239 (A0A8C9ZIT4), herc2 (A0A8C9ZL10), uba7 (A0A8C9ZLD1), LOC116038472 (A0A8C9ZLL4), LOC116053389 (A0A8C9ZLY6), klhl22 (A0A8C9ZMF9), ENSSLUG00000019040.1 (A0A8C9ZMW1), anapc5 (A0A8C9ZNF3), ubr2 (A0A8C9ZNP1), parp2 (A0A8C9ZP10), LOC116066298 (A0A8C9ZQG1), fbxo9 (A0A8C9ZRX8), ENSSLUG00000019809.1 (A0A8C9ZUB5), ENSSLUG00000020290.1 (A0A8C9ZUD0), rnf8 (A0A8C9ZV04), cisha (A0A8C9ZW03), dcaf11 (A0A8C9ZWN6), rnf41 (A0A8C9ZWQ6), ENSSLUG00000020618.1 (A0A8C9ZY39), cblc (A0A8D0A1L7), socs2 (A0A8D0A1Y0), shrprbck1r (A0A8D0A327), trip12 (A0A8D0A4L4), asb13a.1 (A0A8D0A4T3), cul4b (A0A8D0A5P2), LOC116051695 (A0A8D0A676), fbxo45 (A0A8D0A6V9), LOC116054671 (A0A8D0A7X5), dcaf13 (A0A8D0A8J5), mkrn2 (A0A8D0A8P1), asb8 (A0A8D0A969), ENSSLUG00000022643.1 (A0A8D0A9T6), ENSSLUG00000022764.1 (A0A8D0AB27), fbxo31 (A0A8D0AB45), znrf3 (A0A8D0ACV7), asb1 (A0A8D0AE95), nedd4a (A0A8D0AF03), LOC116062619 (A0A8D0AGA7), marchf4b (A0A8D0AGP6), LOC116037219 (A0A8D0AH83), LOC116038924 (A0A8D0AHA2), wsb2 (A0A8D0AHZ8), uba6 (A0A8D0AID1), fbxl5 (A0A8D0AKR3), LOC116039988 (A0A8D0AL99), LOC116053623 (A0A8D0AM59), anapc4 (A0A8D0AMV3), LOC116065929 (A0A8D0APJ4), asb5b (A0A8D0APK6), itchb (A0A8D0ARF8), ENSSLUG00000024364.1 (A0A8D0ARN8), asb15a (A0A8D0ARS2), ENSSLUG00000025236.1 (A0A8D0ARX8), ENSSLUG00000025271.1 (A0A8D0AS45), klhl15 (A0A8D0ATP9), ENSSLUG00000024726.1 (A0A8D0ATU9), keap1b (A0A8D0ATZ1), marchf9 (A0A8D0AUD2), fbxo25 (A0A8D0AUS6), hecw2b (A0A8D0AWE7), LOC116036594 (A0A8D0AYT6), LOC116066208 (A0A8D0CNN3), rnf2 (A0A8D0CPH1), socs3b (A0A8D0CPU2), asb7 (A0A8D0CTM7), si:dkey-3h3.3 (A0A8D0CUD2), spsb3b (A0A8D0CVI6), socs3a (A0A8D0D0S9), asb2a.1 (A0A8D0D1W1), marchf11 (A0A8D0D4H7), LOC116035223 (A0A8D0D6T0), ENSSLUG00000017882.1 (A0A8D0D818), ENSSLUG00000021050.1 (A0A8D0D949), LOC116064974 (A0A8D0DA96), rnf182 (A0A8D0DBE6), mkrn4 (A0A8D0DBR4), LOC116046903 (A0A8D0DCF4), ENSSLUG00000024983.1 (A0A8D0DDY8)
